Gut microbiome atlas model msp_0863, a genome-scale metabolic model of unclassified Lachnospiraceae (metagenomic species pangenome msp_0863): subsystems with one or two reactions
The model file names no subsystems; reactions are grouped by the subsystem or pathway that their identifiers have in BiGG, VMH, KEGG or MetaCyc, so a group may be only a fragment of its pathway.

- H2O + PPi → 2 Phosphate + 2 H+ in the cytosol. Pyrophosphate phosphohydrolase (EC 3.6.1.1), no gene assigned.
Subsystem: (aminomethyl)phosphonate degradation

- 2 O2- → O2 + H2O2 in the cytosol. Superoxide:superoxide oxidoreductase (EC 1.15.1.1), no gene assigned.
Subsystem: superoxide radicals degradation

- H2O + GTP → Formate + H+ + 7,8-Dihydroneopterin 3'-triphosphate in the cytosol. GTP 7,8-8,9-dihydrolase (EC 3.5.4.16), no gene assigned.
Subsystem: superpathway of chorismate metabolism

- L-Lysine + H+ → CO2 + Cadaverine in the cytosol. L-Lysine carboxy-lyase (EC 4.1.1.18), no gene assigned.
- Glycine + 4-Trimethylammoniobutanal ⇌ 3-Hydroxy-N6,N6,N6-trimethyl-L-lysine in the cytosol. 5,10-Methylenetetrahydrofolate:glycine hydroxymethyltransferase (EC 2.1.2.1, 4.1.2.-), no gene assigned.
Subsystem: Lysine degradation

- MTTL + O-Acetyl-L-homoserine → Acetate + L-Methionine + H+ in the cytosol. O-Acetyl-L-homoserine acetate-lyase (adding methanethiol) (EC 2.5.1.49, 4.2.99.10), no gene assigned.
Subsystem: S-methyl-5-thio-alpha-D-ribose 1-phosphate degradation II

- O2 + L-Tryptophan → H2O + CO2 + Indole-3-acetamide in the cytosol. L-Tryptophan:oxygen 2-oxidoreductase(decarboxylating) (EC 1.13.12.3), no gene assigned.
Subsystem: Tryptophan metabolism

- ATP + D-fructose-6-phosphate → ADP + D-fructose-1,6-bisphosphate in the cytosol. ATP:D-fructose-6-phosphate 1-phosphotransferase (EC 2.7.1.11), no gene assigned.
- D-fructose-1,6-bisphosphate ⇌ Glycerone-phosphate + Glyceraldehyde3-phosphate in the cytosol. D-Fructose-1,6-bisphosphate D-glyceraldehyde-3-phosphate-lyase (EC 4.1.2.13), no gene assigned.
Subsystem: Methane metabolism

- 2-Oxoglutarate + beta-Alanine ⇌ L-Glutamate + 3-Oxopropanoate in the cytosol. 3-Aminopropanoate:2-oxoglutarate aminotransferase (EC 2.6.1.19, 2.6.1.55), no gene assigned.
- ATP + beta-Alanine + Pantoate → PPi + AMP + PAN in the cytosol. (R)-Pantoate:beta-alanine ligase (AMP-forming) (EC 6.3.2.1), no gene assigned.
Subsystem: beta-Alanine metabolism

- D-fructose-6-phosphate + Glyceraldehyde3-phosphate ⇌ D-Xylulose5-phosphate + D-Erythrose4-phosphate in the cytosol. D-Fructose 6-phosphate:D-glyceraldehyde-3-phosphate glycolaldehyde (EC 2.2.1.1), no gene assigned.
- Sedoheptulose 1,7-bisphosphate ⇌ Glycerone-phosphate + D-Erythrose4-phosphate in the cytosol. Sedoheptulose 1,7-bisphosphate D-glyceraldehyde-3-phosphate-lyase (EC 4.1.2.13), no gene assigned.
Subsystem: Carbon fixation in photosynthetic organisms

- PPi + Biotinyl-5-AMP → ATP + H+ + BIOT in the cytosol. Biotin:CoA ligase (AMP-forming) (EC 6.2.1.11, 6.3.4.9, 6.3.4.10, 6.3.4.11, 6.3.4.15), no gene assigned.
- Biotinyl-5-AMP + Apo-[carboxylase] → AMP + Holo-[carboxylase] in the cytosol. Biotinyl-5'-AMP:apo-[carboxylase] ligase (AMP-forming) (EC 6.3.4.9, 6.3.4.10, 6.3.4.11, 6.3.4.15), no gene assigned.
Subsystem: Biotin metabolism

- H2O + 3-Fumarylpyruvate → Pyruvate + H+ + Fumarate in the cytosol. 3-Fumarylpyruvate acylhydrolase (EC 3.7.1.5), no gene assigned.
- NADH + H+ + 3,4-Dihydroxymandelaldehyde → NAD + 3,4-Dihydroxyphenylethyleneglycol in the cytosol. 3,4-Dihydroxyphenylethyleneglycol:NAD+ oxidoreductase (EC 1.1.1.1), no gene assigned.
Subsystem: Tyrosine metabolism

- H2O + Inositol 1-phosphate → Phosphate + H+ + L-Inositol in the cytosol. myo-Inositol 1-phosphate phosphahydrolase (EC 3.1.3.25), no gene assigned.
- H2O + Inositol 4-phosphate → Phosphate + H+ + L-Inositol in the cytosol. myo-Inositol 4-phosphate phosphahydrolase (EC 3.1.3.25), no gene assigned.
Subsystem: Inositol phosphate metabolism

- H2O + NAD + p-Hydroxybenzaldehyde → NADH + 2 H+ + 4-Hydroxybenzoate in the cytosol. 4-hydroxybenzaldehyde:NAD+ oxidoreductase (EC 1.2.1.28, 1.2.1.64, 1.2.1.67), no gene assigned.
Subsystem: Toluene degradation

- O2 + Cholesterol → H2O2 + Cholestenone in the cytosol. Cholesterol:oxygen oxidoreductase (EC 1.1.3.6), no gene assigned.
Subsystem: Steroid degradation

- UDP-galactose + Undecaprenylphosphate ⇌ UMP + alpha-D-Galactosyl-diphosphoundecaprenol in the cytosol. UDP galactose:undecaprenyl-phosphate galactose phosphotransferase (EC 2.7.8.6), no gene assigned.
Subsystem: succinoglycan biosynthesis

- ATP + Sedoheptulose7-phosphate → ADP + Sedoheptulose 1,7-bisphosphate in the cytosol. ATP:Sedoheptulose 7-phosphate 1-phosphotransferase (EC 2.7.1.11), no gene assigned.
Subsystem: sedoheptulose bisphosphate bypass

- NADH + H+ + Cyclohexanone → NAD + Hexalin in the cytosol. cyclohexanol:NAD+ oxidoreductase (EC 1.1.1.90, 1.1.1.245), no gene assigned.
Subsystem: Caprolactam degradation

- Pyruvate + L-Aspartate4-semialdehyde → 2 H2O + H+ + Dihydrodipicolinate in the cytosol. L-Aspartate-4-semialdehyde hydro-lyase (adding pyruvate and (EC 4.2.1.52), no gene assigned.
Subsystem: L-lysine biosynthesis I

- D-Ornithine ⇌ 2,4-Diaminopentanoate in the cytosol. D-Ornithine 4,5-aminomutase (EC 5.4.3.5), no gene assigned.
- H2O + NADP + 2,4-Diaminopentanoate ⇌ NADPH + NH3 + H+ + 2-Amino-4-oxopentanoate in the cytosol. D-threo-2,4-diaminopentanoate:NADP+ oxidoreductase(phosphorylating) (EC 1.2.1.12, 1.4.1.12), no gene assigned.
Subsystem: D-Arginine and D-ornithine metabolism

- H2O + (R)-Amygdalin → D-Glucose + (R)-Prunasin in the cytosol. amygdalin beta-glucosidase (EC 3.2.1.117), no gene assigned.
- H2O + (R)-Prunasin → D-Glucose + Mandelonitrile in the cytosol. (R)-Prunasin beta-D-glucohydrolase (EC 3.2.1.118), no gene assigned.
Subsystem: Cyanoamino acid metabolism

- NADH + H+ + D-Lactaldehyde → NAD + (R)-1,2-Propanediol in the cytosol. (R)-Propane-1,2-diol:NAD+ oxidoreductase (EC 1.1.1.77), no gene assigned.
Subsystem: methylglyoxal degradation VI

- O-Acetyl-L-serine + Selenide ⇌ Acetate + H+ + Selenocysteine in the cytosol. O3-Acetyl-L-serine acetate-lyase (adding hydrogen sulfide) (EC 2.5.1.47), no gene assigned.
Subsystem: superpathway of seleno-compound metabolism

- 2-Oxoglutarate + dTDP-4-amino-4,6-dideoxy-D-galactose → L-Glutamate + dTDP-4-oxo-6-deoxy-D-glucose in the cytosol. dTDP-4-amino-4,6-dideoxy-D-galactose:2-oxoglutarate aminotransferase (EC 2.6.1.59, 2.6.1.33), no gene assigned.
- UDP-N-acetylglucosamine + Undecaprenylphosphate ⇌ UMP + Undecaprenyl diphospho N-acetyl-glucosamine in the cytosol. UDP-N-acetylglucosamine:undecaprenylphosphate N-acetylglucosamine -1-phosphate transferase (EC 2.7.8.33), no gene assigned.
Subsystem: enterobacterial common antigen biosynthesis

- CMP-KDO + Lipid IV(A) ⇌ CMP + KDO-lipid IV(A) in the cytosol. 3-deoxy-D-manno-octulosonic acid transferase (EC 2.-.-.-), no gene assigned.
- CMP-KDO + KDO-lipid IV(A) ⇌ CMP + kdo2-lipid iva in the cytosol. 3-deoxy-D-manno-octulosonic acid transferase (EC 2.-.-.-), no gene assigned.
Subsystem: Lipopolysaccharide biosynthesis

- H2O + beta-D-Glucosyl-2-coumarinate → D-Glucose + 2-Coumarinate in the cytosol. beta-D-Glucosyl-2-coumarinate glucohydrolase (EC 3.2.1.21), no gene assigned.
- S-Adenosyl-L-methionine + 5-Hydroxyferuloyl-CoA ⇌ S-Adenosyl-homocysteine + H+ + Sinapoyl-CoA in the cytosol. S-adenosyl-L-methionine:caffeoyl-CoA 3-O-methyltransferase (EC 2.1.1.104), no gene assigned.
Subsystem: Phenylpropanoid biosynthesis

- H2O + 2-Hydroxy-6-oxo-(2'-aminophenyl)-hexa-2,4-dienoate → H+ + Anthranilate + Oxopent-4-enoate in the cytosol. 2-Hydroxy-6-oxo-(2'-aminophenyl)-hexa-2,4-dienoate benzoylhydrolase (EC 3.7.1.-), no gene assigned.
Subsystem: Dioxin degradation

- NADH + FMN + H+ → NAD + FMNH2 in the cytosol. FMNH2:NAD+ oxidoreductase (EC 1.5.1.29), no gene assigned.
- NADPH + FMN + H+ → NADP + FMNH2 in the cytosol. FMNH2:NADP+ oxidoreductase (EC 1.5.1.29), no gene assigned.
Subsystem: Butirosin and neomycin biosynthesis

- NADPH + H+ + 2'-Hydroformononetin ⇌ NADP + Vestitone in the cytosol. vestitone:NADP+ oxidoreductase (EC 1.3.1.45), no gene assigned.
Subsystem: Isoflavonoid biosynthesis

- ribose-5-phosphate + Aminofructose 6-phosphate → Sedoheptulose7-phosphate + Iminoerythrose 4-phosphate in the cytosol. sedoheptulose-7-phosphate:D-glyceraldehyde-3-phosphate (EC 2.2.1.1), no gene assigned.
Subsystem: Biosynthesis of ansamycins

- NADH + H+ + 1-Naphthaldehyde → NAD + 1-Naphthalenemethanol in the cytosol. alcohol:NAD+ oxidoreductase (EC 1.1.1.1), no gene assigned.
- NADH + H+ + 2-Naphthaldehyde → NAD + (2-Naphthyl)methanol in the cytosol. alcohol:NAD+ oxidoreductase (EC 1.1.1.1), no gene assigned.
Subsystem: Naphthalene degradation

- GDP-4-dehydro-D-rhamnose ⇌ GDP-4-keto-6-L-deoxygalactose in the cytosol. rxn04865 (EC 1.1.1.271), no gene assigned.
Subsystem: colanic acid building blocks biosynthesis

- GDP-mannose + Dolichyl phosphate ⇌ GDP + Dolichyl phosphate D-mannose in the cytosol. GDPmannose:dolichyl-phosphate O-beta-D-mannosyltransferase (EC 2.4.1.83), no gene assigned.
Subsystem: N-Glycan biosynthesis

- S-Ribosylhomocysteine → Homocysteine + 4-5-dihydroxy-2-3-pentanedione in the cytosol. S-(5-deoxy-D-ribos-5-yl)-L-homocysteine homocysteine-lyase (EC 4.4.1.21), no gene assigned.
Subsystem: S-adenosyl-L-methionine cycle I

- Acyl-CoA + 1-Alkyl-sn-glycero-3-phosphate → CoA + 2-Acyl-1-alkyl-sn-glycero-3-phosphate in the cytosol. Acetyl-CoA:1-alkyl-sn-glycero-3-phosphate 2-O-acetyltransferase (EC 2.3.1.51), no gene assigned.
Subsystem: Ether lipid metabolism

- H2O + GM2 → N-Acetyl-D-chondrosamine + GM3 in the cytosol. N-Acetyl-D-galactosaminyl-(N-acetylneuraminyl)-D-galactosyl-D- (EC 3.2.1.52), no gene assigned.
Subsystem: Glycosphingolipid biosynthesis - ganglio series

- H2O + Penam → H+ + Penicilloic acid in the cytosol. Penicillin hydrolase (EC 3.5.2.6), no gene assigned.
Subsystem: Penicillin and cephalosporin biosynthesis

- 2 ATP + NH3 + H2CO3 → 2 ADP + Phosphate + H+ + Carbamoylphosphate in the cytosol. rxn07456 (EC 6.3.5.5), no gene assigned.
Subsystem: UREA CYCLE

- H2O + L-Galactose 1-phosphate → Phosphate + H+ + L-Galactose in the cytosol. rxn07489 (EC 3.1.3.-), no gene assigned.
Subsystem: Ascorbate and aldarate metabolism

- NADPH + H+ + 3-Oxostearoyl-CoA → NADP + 3-Hydroxystearoyl-CoA in the cytosol. rxn07573 (EC 1.1.1.-), no gene assigned.
Subsystem: Biosynthesis of unsaturated fatty acids

- NADH + H+ + (2E)-Hexadecenoyl-[acp] → NAD + Palmitoyl-ACP in the cytosol. enoyl-[acyl-carrier-protein] reductase (NADH) (n-C16:0) (EC 1.3.1.9), no gene assigned.
Subsystem: superpathway of fatty acid biosynthesis II (plant)

- NADPH + H+ + 2-Aceto-2-hydroxybutanoate → NADP + 2,3-Dihydroxy-3-methylvalerate in the cytosol. ketol-acid reductoisomerase (2-Acetolactate) (EC 1.1.1.86), no gene assigned.
Subsystem: superpathway of branched chain amino acid biosynthesis

- Acetyl-CoA + Spermidine → CoA + H+ + N1-Acetylspermidine in the cytosol. Spermidine acetyltransferase (EC 2.3.1.57), no gene assigned.
Subsystem: spermine and spermidine degradation I

- Glycerol-3-phosphate + strcoa → CoA + 1-octadecanoyl-sn-glycerol 3-phosphate in the cytosol. stearoyl-glycerol-3-phosphate O-acyltransferase (EC 2.3.1.15), no gene assigned.
Subsystem: superpathway of phospholipid biosynthesis I (bacteria)

- ATP + fructoselysine → ADP + Fructoselysine 6-phosphate in the cytosol. rxn11510 (EC 2.7.1.-), no gene assigned.
Subsystem: fructoselysine and psicoselysine degradation

- GSH + Aldophosphamide ⇌ H2O + 4-Glutathionyl cyclophosphamide in the cytosol. aldophosphamide:glutathione R-transferase (EC 2.5.1.18), no gene assigned.
Subsystem: Drug metabolism - cytochrome P450

- GSH + R-CN ⇌ H+ + HCN + R-S-Glutathione in the cytosol. Glutathione S-transferase (EC 2.5.1.18), no gene assigned.
Subsystem: Fluorobenzoate degradation

- 2 S-Adenosyl-L-methionine + 2 S + Protein N6-(octanoyl)lysine → 2 L-Methionine + 2 5'-Deoxyadenosine + Protein N6-(lipoyl)lysine in the cytosol. protein N6-(octanoyl)lysine:sulfur sulfurtransferase (EC 2.8.1.8), no gene assigned.
Subsystem: Lipoic acid metabolism

- Acetyl-CoA + Demethylphosphinothricin ⇌ CoA + N-Adpt in the cytosol. acetyl-CoA:demethylphosphinothricin N-acetyltransferase (EC 2.3.1.-, 2.3.1.183), no gene assigned.
Subsystem: Phosphonate and phosphinate metabolism

- H2O + O2 + S-Sulfanylglutathione → GSH + Sulfite in the cytosol. S-sulfanylglutathione:oxygen oxidoreductase (EC 1.13.11.18), no gene assigned.
Subsystem: sulfide oxidation III (persulfide dioxygenase)

- NAD + trans-3-Chloro-2-propene-1-ol ⇌ NADH + H+ + 3-Chloroallyl aldehyde in the cytosol. trans-3-Chloro-2-propene-1-ol:NAD+ oxidoreductase (EC 1.1.1.1), no gene assigned.
- NAD + cis-3-Chloro-2-propene-1-ol ⇌ NADH + H+ + cis-3-Chloroallyl aldehyde in the cytosol. cis-3-Chloro-2-propene-1-ol:NAD+ oxidoreductase (EC 1.1.1.1), no gene assigned.
Subsystem: Chloroalkane and chloroalkene degradation

- NADP + L-Sorbosonate ⇌ NADPH + H+ + 2,5-diketo-D-gluconate in the cytosol. 2-dehydro-L-idonate:NADP+ 5-oxidoreductase (EC 1.1.1.274), no gene assigned.
Subsystem: ketogluconate metabolism

- ADP [cytosol] + Phosphate [cytosol] + 4 H+ [extracellularC] → H2O [cytosol] + ATP [cytosol] + 3 H+ [cytosol]. ATP synthase (four protons for one ATP) (periplasm) (EC 3.6.3.14, 7.1.2.2), no gene assigned.
Subsystem: ATP biosynthesis

- ADP + Phosphate + Isovaleryl-CoA → ATP + CoA + Isovaleric acid in the cytosol. 4-Methyl-2-oxopentanoate:NAD+ oxidoreductase (EC 1.2.1.25), no gene assigned.
Subsystem: L-leucine degradation I